Protoporphyrin-IX biosynthesis in Photobacterium marinum

Class: Porphyrin-containing compound metabolism. Proteins placed by automatic annotation (unreviewed entries).

Sub-pathway: 5-aminolevulinate from L-glutamyl-tRNA(Glu)
Step 1 of 2: glutamyl-tRNA reductase (EC 1.2.1.70). Genes: hemA (C942_03796, L8J758)
  (S)-4-amino-5-oxopentanoate + tRNA(Glu) + NADP(+) = L-glutamyl-tRNA(Glu) + NADPH + H(+) [RHEA:12344]
Step 2 of 2: glutamate-1-semialdehyde 2,1-aminomutase (EC 5.4.3.8). Genes: hemL (C942_03762, L8J797)
  (S)-4-amino-5-oxopentanoate = 5-aminolevulinate [RHEA:14265]

Sub-pathway: coproporphyrinogen-III from 5-aminolevulinate
Step 1 of 4: porphobilinogen synthase (EC 4.2.1.24). Genes: C942_03914 (L8J394)
  2 5-aminolevulinate = porphobilinogen + 2 H2O + H(+) [RHEA:24064]
Step 2 of 4: hydroxymethylbilane synthase (EC 2.5.1.61). Genes: hemC (C942_03922, L8J2Z9)
  4 porphobilinogen + H2O = hydroxymethylbilane + 4 NH4(+) [RHEA:13185]
Step 3 of 4: uroporphyrinogen-III synthase (EC 4.2.1.75). Genes: C942_03921 (L8J6L5)
  hydroxymethylbilane = uroporphyrinogen III + H2O [RHEA:18965]
Step 4 of 4: uroporphyrinogen decarboxylase (EC 4.1.1.37). Genes: hemE (C942_03628, L8JFJ8)
  uroporphyrinogen III + 4 H(+) = coproporphyrinogen III + 4 CO2 [RHEA:19865]

Sub-pathway: protoporphyrinogen-IX from coproporphyrinogen-III (AdoMet route)
Step 1 of 1: coproporphyrinogen dehydrogenase (EC 1.3.98.3). Genes: C942_03954 (L8J751)
  coproporphyrinogen III + 2 S-adenosyl-L-methionine = protoporphyrinogen IX + 2 5'-deoxyadenosine + 2 L-methionine + 2 CO2 [RHEA:15425]

Sub-pathway: protoporphyrinogen-IX from coproporphyrinogen-III (O2 route)
Step 1 of 1: coproporphyrinogen oxidase (EC 1.3.3.3). Genes: hemF (C942_04093, L8J319)
  coproporphyrinogen III + O2 + 2 H(+) = protoporphyrinogen IX + 2 CO2 + 2 H2O [RHEA:18257]

Sub-pathway: protoporphyrin-IX from protoporphyrinogen-IX
Step 1 of 1: protoporphyrinogen IX dehydrogenase (quinone) (EC 1.3.5.3). Genes: hemG (C942_02891, L8J5W7)
  protoporphyrinogen IX + 3 a menaquinone = protoporphyrin IX + 3 a menaquinol [RHEA:27409]
  protoporphyrinogen IX + 3 a quinone = protoporphyrin IX + 3 a quinol [RHEA:65032]
  protoporphyrinogen IX + 3 a ubiquinone = protoporphyrin IX + 3 a ubiquinol [RHEA:63936]
